Cell cycle organisation > cell cycle control > regulation > key regulator (RBR)
Brassica napus, MapMan bin assignment (PLAZA 5.0)

Identifier: 13.1.2.2
Parent bin: Cell cycle organisation > cell cycle control > regulation

Genes assigned to this bin (5):
A03p37570, A05p37080, C01p53050, C03p45560, C05p55510
